L-proline degradation into L-glutamate in Qingshengfaniella alkalisoli

Class: Amino-acid degradation. Proteins placed by automatic annotation (unreviewed entries).

Sub-pathway: L-glutamate from L-proline
Step 2 of 2: L-glutamate gamma-semialdehyde dehydrogenase (EC 1.2.1.88); proline dehydrogenase (EC 1.5.5.2). Genes: putA (FPZ52_13945, A0A5B8I9X3)
  L-glutamate 5-semialdehyde + NAD(+) + H2O = L-glutamate + NADH + 2 H(+) [RHEA:30235]
  L-proline + a quinone = (S)-1-pyrroline-5-carboxylate + a quinol + H(+) [RHEA:23784]
